One subsystem of Gut microbiome atlas model msp_1189, a genome-scale metabolic model of unclassified Clostridiales 2 (metagenomic species pangenome msp_1189): 6 reactions.
The model file names no subsystems; reactions are grouped by the subsystem or pathway that their identifiers have in BiGG, VMH, KEGG or MetaCyc, so a group may be only a fragment of its pathway.

reaction | equation | compartment | EC | gene rule | PMID
(S)-3-Hydroxybutanoyl-CoA:NAD+ oxidoreductase | NADH + H+ + Acetoacetyl-CoA → NAD + (S)-3-Hydroxybutyryl-CoA | cytosol | 1.1.1.35, 1.1.1.211 | - | -
(S)-3-Hydroxybutanoyl-CoA hydro-lyase | (S)-3-Hydroxybutyryl-CoA ⇌ H2O + Crotonyl-CoA | cytosol | 4.2.1.17 | - | -
Butanoyl-CoA:oxygen 2-oxidoreductase | Crotonyl-CoA + FADH2 → FAD + Butyryl-CoA | cytosol | 1.3.3.6, 1.3.99.2, 1.3.99.3, 1.3.99.- | - | -
Hexanoyl-CoA:(acceptor) 2,3-oxidoreductase | FADH2 + (2E)-Hexenoyl-CoA → FAD + Hexanoyl-CoA | cytosol | 1.3.3.6, 1.3.99.2, 1.3.99.3, 1.3.99.13, 1.3.99.- | - | -
primary_alcohol:NAD+ oxidoreductase | NADH + H+ + RCHO → NAD + 1-Alcohol | cytosol | 1.1.1.1, 1.1.1.71 | - | -
Rubredoxin:NAD+ oxidoreductase | NAD + Reduced rubredoxin ⇌ NADH + H+ + Oxidized rubredoxin | cytosol | 1.18.1.1, 1.18.1.4 | - | -

Subsystem: Fatty Acid Degradation